S-methylmethionine cycle

Organism: Oryza barthii
Source: Plant Reactome R-OBA-1119349; GO: S-methylmethionine cycle (GO:0033528)

Inferred computationally, by protein orthology, from the curated rice pathway; names of forms and residue numbers follow that pathway's proteins.

Part of: Amino acid metabolism

Steps in order:

Reaction 1: S-methyl-L-methionine+L-homocysteine->L-methionine
Equation: LHCYS + SMM => L-Met
Compartment: cytosol
Catalysed by: homocysteine S-methyltransferase, S-adenosylmethionine-homocysteine S-methyltransferase activity (EC 2.1.1.10)
Where:
  LHCYS = L-homocysteine
  SMM = S-methyl-L-methionine zwitterion
  L-Met = L-methionine zwitterion
  homocysteine S-methyltransferase = any of OBART03G08730, OBART12G18330, OBART10G10440
Follows, from another pathway: cystathionine beta-lyase (in Methionine biosynthesis II)
Followed by: step 2

Reaction 2: Methionine S-methyltransferase
Equation: L-Met + AdoMet => AdoHcy + SMM
Compartment: cytosol
Catalysed by: OBART05G00360, methionine S-methyltransferase activity (EC 2.1.1.12)
Where:
  AdoMet = S-adenosyl-L-methionine zwitterion
  AdoHcy = S-adenosyl-L-homocysteine zwitterion
Followed by: step 1

Members (4): OBART03G08730, OBART05G00360, OBART10G10440, OBART12G18330